Fars2
Organism: Mus musculus (translated from human by orthology)
Identifier: Q99M01
Protein name: Phenylalanine--tRNA ligase, mitochondrial

Regulation collected from pathway and interaction resources:
- Signalling regulators without a cited paper, each activates Fars2: Akt3 [Wang]
- Ar (Androgen receptor) regulates transcription of Fars2 [HTRIdb; PMID 20610535]
- Foxp3 (Forkhead box protein P3) regulates transcription of Fars2 [HTRIdb; PMID 20554955]
- Qrich1 induces transcription of Fars2 [SIGNOR; PMID 33384352]
- Binding partners, no direction known: Appl1 [HuRI, IntAct; PMID 25416956, 31515488, 32296183]; Banp [HuRI, IntAct; PMID 32296183]; Ikzf3 [HuRI, IntAct; PMID 25416956, 32296183]; Krt40 [HuRI, IntAct; PMID 25416956, 32296183]; Krtap10-10 [HuRI, IntAct; PMID 25416956, 32296183]; Krtap10-20 [HuRI, IntAct; PMID 25416956, 32296183]; Krtap10-21 [HuRI, IntAct; PMID 25416956, 32296183]; Krtap10-22 [HuRI, IntAct; PMID 25416956, 32296183]; Krtap10-23 [HuRI, IntAct; PMID 25416956, 32296183]; Krtap10-24 [HuRI, IntAct; PMID 25416956, 32296183]; Krtap10-25 [HuRI, IntAct; PMID 25416956, 32296183]; Krtap10-26 [HuRI, IntAct; PMID 25416956, 32296183]; Krtap10-27 [HuRI, IntAct; PMID 25416956, 32296183]; Krtap10-28 [HuRI, IntAct; PMID 25416956, 32296183]; Krtap10-29 [HuRI, IntAct; PMID 25416956, 32296183]; Krtap10-30 [HuRI, IntAct; PMID 25416956, 32296183]; Krtap10-31 [HuRI, IntAct; PMID 25416956, 32296183]; Krtap10-32 [HuRI, IntAct; PMID 25416956, 32296183]; Krtap10-33 [HuRI, IntAct; PMID 25416956, 32296183]; Krtap10-34 [HuRI, IntAct; PMID 25416956, 32296183]; Krtap10-4 [HuRI, IntAct; PMID 25416956, 32296183]; Mid2 [HuRI, IntAct; PMID 25416956, 32296183]; Rcbtb2 [HuRI, IntAct; PMID 25416956, 32296183]